Organism: Labedella phragmitis. Proteins placed by automatic annotation (unreviewed entries).

Sub-pathway: chorismate from D-erythrose 4-phosphate and phosphoenolpyruvate
Step 1 of 7: 3-deoxy-7-phosphoheptulonate synthase (EC 2.5.1.54). Genes: ELQ90_05700 (A0A3S4DHZ3)
  D-erythrose 4-phosphate + phosphoenolpyruvate + H2O = 7-phospho-2-dehydro-3-deoxy-D-arabino-heptonate + phosphate [RHEA:14717]
Step 2 of 7: 3-dehydroquinate synthase (EC 4.2.3.4). Genes: aroB (ELQ90_06310, A0A3S4BJR2)
  7-phospho-2-dehydro-3-deoxy-D-arabino-heptonate = 3-dehydroquinate + phosphate [RHEA:21968]
Step 3 of 7: 3-dehydroquinate dehydratase (EC 4.2.1.10). Genes: aroQ (ELQ90_06315, A0A444PV24)
  3-dehydroquinate = 3-dehydroshikimate + H2O [RHEA:21096]
Step 5 of 7: shikimate kinase (EC 2.7.1.71). Genes: aroK (ELQ90_06305, A0A444PVZ0)
  shikimate + ATP = 3-phosphoshikimate + ADP + H(+) [RHEA:13121]
Step 7 of 7: chorismate synthase (EC 4.2.3.5). Genes: aroC (ELQ90_06300, A0A3S3ZR18)
  5-O-(1-carboxyvinyl)-3-phosphoshikimate = chorismate + phosphate [RHEA:21020]

Pathway: chorismate biosynthesis (metabolic intermediate biosynthesis) in Labedella phragmitis.
